FAD biosynthesis in Paenibacillus xylanilyticus

Class: Cofactor biosynthesis. Proteins placed by automatic annotation (unreviewed entries).

Sub-pathway: FAD from FMN
Step 1 of 1: FAD synthase (EC 2.7.7.2); riboflavin kinase (EC 2.7.1.26). Genes: HP552_13810 (A0A7Y6BXI7)
  FMN + ATP + H(+) = FAD + diphosphate [RHEA:17237]
  riboflavin + ATP = FMN + ADP + H(+) [RHEA:14357]
